MapMan bin: Enzyme classification > EC_2 transferases > EC_2.4 glycosyltransferase
Species: Dioscorea dumetorum
Database: MapMan bin assignment (PLAZA 5.0)
Identifier: 50.2.4
Parent bin: Enzyme classification > EC_2 transferases

Genes assigned to this bin (200):
DDU002G0515, DDU017G0005, DDU026G0008, DDU032G0008, DDU049G0067, DDU049G0158, DDU049G0207, DDU049G0266, DDU049G0284, DDU049G0419, DDU049G0459, DDU049G0536, DDU059G0119, DDU059G0389, DDU075G0012, DDU077G0003, DDU102G0228, DDU114G0015, DDU115G0025, DDU115G0026, DDU115G0046, DDU115G0049, DDU124G0003, DDU124G0015, DDU124G0022,
DDU124G0023, DDU124G0028, DDU124G0033, DDU157G0024, DDU209G0002, DDU209G0015, DDU209G0020, DDU210G0008, DDU212G0010, DDU212G0015, DDU231G0001, DDU231G0006, DDU231G0016, DDU231G0018, DDU231G0024, DDU231G0026, DDU244G0007, DDU248G0001, DDU252G0007, DDU256G0495, DDU256G0790, DDU274G0007, DDU274G0032, DDU274G0054, DDU274G0112,
DDU274G0155, DDU274G0286, DDU274G0307, DDU274G0323, DDU274G0356, DDU274G0378, DDU274G0446, DDU274G0462, DDU274G0572, DDU274G0640, DDU274G0648, DDU274G0654, DDU289G0009, DDU301G0003, DDU301G0006, DDU311G0015, DDU313G0014, DDU313G0018, DDU314G0019, DDU314G0078, DDU314G0105, DDU314G0174, DDU314G0236, DDU314G0294, DDU314G0390,
DDU314G0395, DDU314G0397, DDU314G0464, DDU314G0468, DDU345G0011, DDU345G0017, DDU354G0010, DDU363G0008, DDU368G0004, DDU376G0017, DDU376G0022, DDU384G0009, DDU407G0046, DDU407G0121, DDU407G0381, DDU407G0468, DDU407G0544, DDU407G0548, DDU407G0590, DDU407G0747, DDU420G0022, DDU423G0027, DDU427G0006, DDU427G0021, DDU430G0166,
DDU440G0096, DDU444G0118, DDU445G0003, DDU469G0408, DDU473G0114, DDU477G0064, DDU477G0154, DDU477G0315, DDU478G0001, DDU479G0150, DDU500G0029, DDU500G0252, DDU500G0306, DDU500G0322, DDU500G0387, DDU503G0007, DDU503G0022, DDU506G0148, DDU506G0174, DDU506G0274, DDU506G0283, DDU506G0337, DDU509G0020, DDU509G0073, DDU509G0339,
DDU512G0015, DDU512G0033, DDU512G0060, DDU512G0121, DDU512G0124, DDU512G0145, DDU512G0147, DDU512G0250, DDU512G0313, DDU521G0007, DDU521G0097, DDU521G0115, DDU521G0131, DDU521G0198, DDU521G0254, DDU521G0278, DDU521G0288, DDU521G0361, DDU521G0417, DDU521G0447, DDU521G0463, DDU521G0468, DDU521G0475, DDU526G0106, DDU544G0002,
DDU550G0029, DDU550G0119, DDU550G0557, DDU556G0517, DDU556G0708, DDU556G0731, DDU556G0818, DDU556G1046, DDU556G1108, DDU556G1200, DDU556G1202, DDU612G0036, DDU613G0005, DDU613G0275, DDU613G0446, DDU613G0521, DDU613G0719, DDU613G0783, DDU617G0001, DDU619G0006, DDU619G0011, DDU619G0015, DDU619G0019, DDU619G0020, DDU681G0172,
DDU689G0187, DDU689G0486, DDU693G0199, DDU693G0423, DDU693G0452, DDU697G0012, DDU728G0002, DDU732G0002, DDU743G0002, DDU743G0054, DDU743G0216, DDU762G0003, DDU779G0006, DDU784G0006, DDU800G0023, DDU801G0240, DDU801G0242, DDU809G0015, DDU879G0029, DDU879G0057, DDU879G0222, DDU908G0008, DDU908G0012, DDU914G0119, DDU914G0161
